Opsins

Organism: Caenorhabditis elegans
Source: Reactome R-CEL-419771

Inferred computationally, by protein orthology, from the curated human pathway; names of forms and residue numbers follow that pathway's proteins.

PMID: 8673138, 12077706, 18054803, 16005867, 15774036, 17726575

Part of: Class A/1 (Rhodopsin-like receptors)

Steps:

Reaction 1: Melanospin is stimulated by light
OPN4 (ZK813.5) [photoreceptor disc membrane] + Photon [extracellular region] => Melanospin:photon [photoreceptor disc membrane]
Where:
  Melanospin:photon = complex of OPN4 (ZK813.5), Photon
PMID: 15674243, 10632589
Leads on, in another pathway, to: Liganded Gq-activating GPCRs bind inactive heterotrimeric Gq (in G alpha (q) signalling events)

Members (1): ZK813.5